Chorismate biosynthesis in Olsenella porci

Class: Metabolic intermediate biosynthesis. Proteins placed by automatic annotation (unreviewed entries).

Sub-pathway: chorismate from D-erythrose 4-phosphate and phosphoenolpyruvate
Step 1 of 7: 3-deoxy-7-phosphoheptulonate synthase (EC 2.5.1.54). Genes: FYJ68_04050 (A0A6N7XSE1)
  D-erythrose 4-phosphate + phosphoenolpyruvate + H2O = 7-phospho-2-dehydro-3-deoxy-D-arabino-heptonate + phosphate [RHEA:14717]
Step 2 of 7: 3-dehydroquinate synthase (EC 4.2.3.4). Genes: aroB (FYJ68_08750, A0A6N7XV09)
  7-phospho-2-dehydro-3-deoxy-D-arabino-heptonate = 3-dehydroquinate + phosphate [RHEA:21968]
Step 3 of 7: 3-dehydroquinate dehydratase (EC 4.2.1.10). Genes: aroQ (FYJ68_08725, A0A6N7XT24)
  3-dehydroquinate = 3-dehydroshikimate + H2O [RHEA:21096]
Step 5 of 7: shikimate kinase (EC 2.7.1.71). Genes: aroK (FYJ68_08730, A0A6N7XCZ1), aroK (FYJ68_08105, A0A6N7XUN5)
  shikimate + ATP = 3-phosphoshikimate + ADP + H(+) [RHEA:13121]
Step 6 of 7: 3-phosphoshikimate 1-carboxyvinyltransferase (EC 2.5.1.19). Genes: aroA (FYJ68_08745, A0A6N7XC76)
  3-phosphoshikimate + phosphoenolpyruvate = 5-O-(1-carboxyvinyl)-3-phosphoshikimate + phosphate [RHEA:21256]
Step 7 of 7: chorismate synthase (EC 4.2.3.5). Genes: aroC (FYJ68_08740, A0A6N7XTF8)
  5-O-(1-carboxyvinyl)-3-phosphoshikimate = chorismate + phosphate [RHEA:21020]
